Polypeptide chain elongation in Desulfococcus multivorans DSM 2059

Class: Protein biosynthesis. Proteins placed by automatic annotation (unreviewed entries).

Other members. Genes: efp (dsmv_0032, S7U0J6)
